# RNA processing > pre-mRNA splicing > U2-type-intron-specific major spliceosome > U2 small nuclear ribonucleoprotein particle (snRNP) > splicing factor 3B complex > component SF3B4

Organism: Physcomitrium patens
Source: MapMan bin assignment (PLAZA 5.0)

Genes assigned to this bin (1):
- LOC112290061 (uncharacterized LOC112290061)

Identifier: 16.2.1.2.4.4
Parent bin: RNA processing > pre-mRNA splicing > U2-type-intron-specific major spliceosome > U2 small nuclear ribonucleoprotein particle (snRNP) > splicing factor 3B complex
